Organism: Solanum lycopersicum
Source: MapMan bin assignment (MapMan store resource 539)

MICOS complex (2):
LOC101247581, LOC101253612

MapMan bin: Lipid metabolism > glycerolipid metabolism > phosphatidylethanolamine biosynthesis > mitochondrial phosphatidylserine decarboxylation pathway > membrane juxtaposition-dependent route
Identifier: 5.2.4.3.2
Parent bin: Lipid metabolism > glycerolipid metabolism > phosphatidylethanolamine biosynthesis > mitochondrial phosphatidylserine decarboxylation pathway
Child terms with annotated genes: Lipid metabolism > glycerolipid metabolism > phosphatidylethanolamine biosynthesis > mitochondrial phosphatidylserine decarboxylation pathway > membrane juxtaposition-dependent route > MICOS complex (2)
